phaeogem Hapterophycus canaliculatus MALE: creatinine degradation II
Organism: Hapterophycus canaliculatus
3 reactions and 9 genes.

1. N-Methylimidazolidine-2,4-dione amidohydrolase (ATP-hydrolysing) (3.5.2.14-RXN)
   2 H2O + N-methylhydantoin + ATP => 2 H+ + N-carbamoylsarcosine + phosphate + ADP  (cytosol)
   Genes: H_canaliculatus_M_contigs75991_1_1

2. monomethylglycine dehydrogenase (SARCOSINE-DEHYDROGENASE-RXN)
   sarcosine + H2O + an oxidized electron-transfer flavoprotein + H+ => glycine + formaldehyde + a reduced electron-transfer flavoprotein  (cytosol)
   Genes: (H_canaliculatus_M_contigs20579_1_1 and H_canaliculatus_M_contigs37968_1_1) or (H_canaliculatus_M_contigs60848_1_1) or (H_canaliculatus_M_contigs20579_1_1) or (H_canaliculatus_M_contigs30351_1_1)

3. Sarcosine:oxygen oxidoreductase (demethylating) (SARCOX-RXN)
   dioxygen + H2O + sarcosine => glycine + formaldehyde + hydrogen peroxide  (cytosol)
   Genes: (H_canaliculatus_M_contigs78133_1_1 and H_canaliculatus_M_contigs52428_1_1 and H_canaliculatus_M_contigs47619_1_1) or (H_canaliculatus_M_contigs56054_1_1)